# Chromatin organisation > post-translational histone modification > PRC1 bifunctional histone ubiquitination and methylation reader complex > associated factors > methylation reader (Alfin)

Organism: Cucumis sativus L.
Source: MapMan bin assignment (PLAZA 5.0)

Genes assigned to this bin (6):
CsaV3_5G010160, CsaV3_3G033750, CsaV3_6G032020, CsaV3_3G006760, CsaV3_7G034590, CsaV3_2G019360

Identifier: 12.3.6.2.2
Parent bin: Chromatin organisation > post-translational histone modification > PRC1 bifunctional histone ubiquitination and methylation reader complex > associated factors
